Organism: Thermoactinomyces vulgaris 2H, genome GCF_005886755.1 (Bacilli); 2 of 2 orthologous groups of one pathway present.

- AdhE, Succinate-semialdehyde dehydrogenase (COG1012; EC 1.2.1.16): FA954_RS03845 (WP_037995856.1, 515 aa), FA954_RS03875 (WP_037995849.1, 463 aa), FA954_RS04435 (WP_037995544.1, 480 aa), FA954_RS04540 (WP_037996789.1, 455 aa), FA954_RS07440 (WP_049720155.1, 489 aa), FA954_RS11670 (WP_062842827.1, 510 aa)
  (1) succinate semialdehyde + NADP(+) + H2O = succinate + NADPH + 2 H(+). (2) succinate semialdehyde + NAD(+) + H2O = succinate + NADH + 2 H(+)
- PutA, Proline dehydrogenase (COG0506; EC 1.5.5.2): FA954_RS03840 (WP_121874244.1, 306 aa)
  L-proline + a quinone = (S)-1-pyrroline-5-carboxylate + a quinol + H(+)

Pathway or system: Proline degradation.
